Organism: Hafnia alvei ATCC 51873
Category: Metabolite Pathway / Metabolic
Propagated by homology from SMP0002075

Genes in the diagram
HMPREF0454_03631, HMPREF0454_00643, HMPREF0454_04532, cdd

Compounds and other labels in the diagram
Ammonium; Deoxycytidine; Deoxyribose 1-phosphate; Deoxyuridine; Hydrogen Ion; Phosphate; Thymidine; Thymine; Uracil; Water

Description
The degradation of deoxycytidine starts with deoxycytidine being introduced into the cytosol through either a nupG or nupC symporter. Once inside, it can can be degrade through water,a hydrogen ion and a deoxycytidien deaminsa resultin in the release of a ammonium and a a deoxyuridine. The deoxyuridine is then degraded through a uracil phosphorylase resulting in the release of a deoxyribose 1-phosphate and a uracil. The degradation of thymidine starts with thymidine being introduced into the cytosol through either a nupG or nupC symporter. Thymidine is then degrades through a phosphorylase resulting in the release of a thymine and a deoxyribose 1-phosphate.

Pathway: Pyrimidine Deoxyribonucleosides Degradation (SMP0646247)